Pathway: Glutathione metabolism - Candidatus Pelagibacter ubique
KEGG pathway pub00480
Organism: Candidatus Pelagibacter ubique (Prokaryotes > Bacteria > Alphaproteobacteria > Pelagibacter)
The steps and any description are KEGG's general ones. This genome's genes are matched to them by orthology.
Only part of this genome's gene assignments is listed here.
Class: Metabolism > Metabolism of other amino acids

Glutathione biosynthesis, glutamate => glutathione (module M00118, complete in this genome):
1) L-Glutamate => gamma-L-Glutamyl-L-cysteine. ATP + L-Glutamate + L-Cysteine <=> ADP + Orthophosphate + gamma-L-Glutamyl-L-cysteine (R00894, EC 6.3.2.2). Catalysed by glutamate---cysteine ligase: gsh1 (SAR11_0698).
2) gamma-L-Glutamyl-L-cysteine => Glutathione. ATP + gamma-L-Glutamyl-L-cysteine + Glycine <=> ADP + Orthophosphate + Glutathione (R00497, EC 6.3.2.3). Catalysed by glutathione synthase: gshB (SAR11_0697).

Further reactions:
- 5-Oxoproline => L-Glutamate. ATP + 5-Oxoproline + 2 H2O <=> ADP + Orthophosphate + L-Glutamate (R00251, EC 3.5.2.9). Catalysed by 5-oxoprolinase (ATP-hydrolysing) subunit A: ybgL (SAR11_0662).
- Glutathione => Glutathione disulfide. Hydrogen peroxide + 2 Glutathione <=> Glutathione disulfide + 2 H2O (R00274, EC 1.11.1.9). Catalysed by glutathione peroxidase: bsaA (SAR11_1004).
- Cys-Gly => Glycine + L-Cysteine. Cys-Gly + H2O <=> L-Cysteine + Glycine (R00899, EC 3.4.11.1). Catalysed by leucyl aminopeptidase: pepA (SAR11_0716).
- R-S-Cysteinylglycine => S-Substituted L-cysteine + Glycine. R-S-Cysteinylglycine + H2O <=> S-Substituted L-cysteine + Glycine (R04951, EC 3.4.11.1). Catalysed by leucyl aminopeptidase: pepA.
- Glutathione => Glutathione disulfide. 2 Glutathione + ROOH <=> Glutathione disulfide + H2O + ROH (R12578, EC 1.11.1.27). Catalysed by glutaredoxin/glutathione-dependent peroxiredoxin: pmpA (SAR11_0127).
- NADP+ => NADPH. Isocitrate + NADP+ <=> 2-Oxoglutarate + CO2 + NADPH + H+ (R00267, EC 1.1.1.42). Catalysed by isocitrate dehydrogenase: icdA (SAR11_0644).
- L-Ornithine => Putrescine. L-Ornithine <=> Putrescine + CO2 (R00670, EC 4.1.1.17). Catalysed by ornithine decarboxylase: speC (SAR11_0204).
- Putrescine => Spermidine. S-Adenosylmethioninamine + Putrescine <=> 5'-Methylthioadenosine + Spermidine (R01920, EC 2.5.1.16). Catalysed by spermidine synthase: speE (SAR11_1211).
- Cadaverine => Aminopropylcadaverine. S-Adenosylmethioninamine + Cadaverine <=> 5'-Methylthioadenosine + Aminopropylcadaverine (R08359, EC 2.5.1.16). Catalysed by spermidine synthase: speE.

Modules complete in this genome:
- Glutathione biosynthesis, glutamate => glutathione (M00118)
